Organism: Punica granatum
Source: MapMan bin assignment (PLAZA 5.0)

Genes assigned to this bin (2):
- PGR083G0444
- PGR014G0006

MapMan bin: RNA biosynthesis > DNA-dependent RNA polymerase (Pol) complexes > Pol I-V shared regulatory components > subunit 8
Identifier: 15.1.6.6
Parent bin: RNA biosynthesis > DNA-dependent RNA polymerase (Pol) complexes > Pol I-V shared regulatory components
